Organism: Maribellus comscasis. Proteins placed by automatic annotation (unreviewed entries).

Sub-pathway: phosphatidylethanolamine from CDP-diacylglycerol
Step 2 of 2: phosphatidylserine decarboxylase (EC 4.1.1.65). Genes: psd (GM418_06205, A0A6I6JK95)
  a 1,2-diacyl-sn-glycero-3-phospho-L-serine + H(+) = a 1,2-diacyl-sn-glycero-3-phosphoethanolamine + CO2 [RHEA:20828]

Pathway: phosphatidylethanolamine biosynthesis (phospholipid metabolism) in Maribellus comscasis.
